EMBL GEMs Lactobacillus perolens DSM 12744: Alternate Carbon Metabolism
Organism: Lactobacillus perolens DSM 12744
71 reactions and 68 genes.
The model file names no subsystems; reactions are grouped by the subsystem or pathway that their identifiers have in BiGG, VMH, KEGG or MetaCyc, so a group may be only a fragment of its pathway.

1. 2hh24dd hydratase (2HH24DDH1)
   H2O + 2-Hydroxyhepta-2-4-dienedioate → 2,4-Dihydroxyhept-2-enedioate  (cytosol)
   Genes: WP_057817121.1

2. 2,4-dihydroxyhept-2-ene-1,7-dioic acid aldolase (DHEDAA), EC 4.1.2.52
   2,4-Dihydroxyhept-2-enedioate → Pyruvate + Succinic semialdehyde  (cytosol)

3. 5-dehydro-D-gluconate reductase (5DGLCNR), EC 1.1.1.69
   5-Dehydro-D-gluconate + H+ + NADPH ⇌ D-Gluconate + NADP+  (cytosol)
   Genes: WP_057821637.1

4. Arbutin 6-phosphate glucohydrolase (AB6PGH), EC 3.2.1.86
   Arbutin 6-phosphate + H2O → D-Glucose 6-phosphate + Hydroquinone  (cytosol)
   Genes: WP_057817474.1 or WP_057819068.1

5. Phosphoglucomutase (PGMT), EC 5.4.2.5
   D-Glucose 1-phosphate ⇌ D-Glucose 6-phosphate  (cytosol)
   Genes: WP_057819545.1 or WP_083487480.1

6. N-acetylmuramate 6-phosphate hydrolase (ACM6PH), EC 4.2.1.126
   N-acetylmuramate 6-phosphate + H2O → N-Acetyl-D-glucosamine 6-phosphate + D-Lactate  (cytosol)
   Genes: WP_057821626.1

7. N-acetylglucosamine-6-phosphate deacetylase (AGDC), EC 3.5.1.25
   N-Acetyl-D-glucosamine 6-phosphate + H2O → Acetate + D-Glucosamine 6-phosphate  (cytosol)
   Genes: WP_057820958.1

8. Glucosamine-6-phosphate deaminase (G6PDA), EC 3.5.99.6
   D-Glucosamine 6-phosphate + H2O → D-Fructose 6-phosphate + Ammonium  (cytosol)
   Genes: WP_057819644.1 or WP_057822269.1

9. D-fructose 6-phosphate phosphatase (F6PP)
   D-Fructose 6-phosphate + H2O → D-Fructose + Phosphate  (cytosol)
   Genes: WP_057817973.1 or WP_057822160.1

10. Hexokinase (D-fructose:ATP) (HEX7), EC 2.7.1.4
   ATP + D-Fructose → ADP + D-Fructose 6-phosphate + H+  (cytosol)
   Genes: WP_057822403.1

11. Mannose-6-phosphate isomerase (MAN6PI), EC 5.3.1.8
   D-Mannose 6-phosphate ⇌ D-Fructose 6-phosphate  (cytosol)
   Genes: WP_057820702.1

12. N-acetylmannosamine 6-phosphate epimerase (AMANAPEr), EC 5.1.3.9
   N-Acetyl-D-mannosamine 6-phosphate ⇌ N-Acetyl-D-glucosamine 6-phosphate  (cytosol)
   Genes: WP_057817619.1

13. Adenosine hydrolase (ADNUC), EC 3.2.2.8
   Adenosine + H2O → Adenine + D-Ribose  (cytosol)
   Genes: WP_057817644.1

14. Ribokinase (RBK), EC 2.7.1.15
   ATP + D-Ribose → ADP + H+ + Alpha-D-Ribose 5-phosphate  (cytosol)
   Genes: WP_057817294.1 or WP_057817640.1

15. Phosphopentomutase (PPM), EC 5.4.2, 5.4.2.2, 5.4.2.7
   Alpha-D-Ribose 1-phosphate ⇌ Alpha-D-Ribose 5-phosphate  (cytosol)
   Genes: WP_057820376.1

16. Ribose 5-phosphate phosphatase (R5PP)
   H2O + Alpha-D-Ribose 5-phosphate → Phosphate + D-Ribose  (cytosol)
   Genes: WP_057817973.1 or WP_057822160.1

17. N-acetyl-D-mannosamine kinase (AMANK), EC 2.7.1.60
   N-Acetyl-D-mannosamine + ATP → N-Acetyl-D-mannosamine 6-phosphate + ADP + H+  (cytosol)
   Genes: WP_057819458.1

18. L-fucose isomerase (ARABDI), EC 5.3.1.3
   D Arabinose ⇌ D-Ribulose  (cytosol)
   Genes: WP_057817410.1 or WP_057819670.1

19. L-arabinose isomerase (ARAI), EC 5.3.1.4
   L-Arabinose ⇌ L-Ribulose  (cytosol)

20. L-ribulokinase (L-ribulose) (RBK_L1), EC 2.7.1.16
   ATP + L-Ribulose → ADP + H+ + L-Ribulose 5-phosphate  (cytosol)
   Genes: WP_057817428.1

21. L-ribulose-phosphate 4-epimerase (RBP4E), EC 5.1.3.4
   L-Ribulose 5-phosphate ⇌ D-Xylulose 5-phosphate  (cytosol)

22. 6-phospho-beta-glucosidase (BGLA1)
   H2O + 6pgg c → D-Glucose 6-phosphate + D-Glucose  (cytosol)
   Genes: WP_057817474.1 or WP_057819068.1

23. Cytidine hydrolase (CYTDH), EC 3.2.2.8
   Cytidine + H2O → Cytosine + D-Ribose  (cytosol)
   Genes: WP_057817644.1

24. Deoxyribokinase (DRBK), EC 2.7.1.15
   ATP + Deoxyribose → 2-Deoxy-D-ribose 5-phosphate + ADP + H+  (cytosol)
   Genes: WP_057817640.1

25. Deoxyribose-phosphate aldolase (DRPA), EC 4.1.2.4
   2-Deoxy-D-ribose 5-phosphate → Acetaldehyde + Glyceraldehyde 3-phosphate  (cytosol)
   Genes: WP_057817340.1 or WP_083487693.1

26. Tagatose-bisphosphate aldolase (TGBPA), EC 4.1.2.40
   D-Tagatose 1,6-biphosphate ⇌ Dihydroxyacetone phosphate + Glyceraldehyde 3-phosphate  (cytosol)
   Genes: WP_057822069.1

27. L-fuculose 1-phosphate aldolase (FCLPA), EC 4.1.2.17
   L-Fuculose 1-phosphate ⇌ Dihydroxyacetone phosphate + L-Lactaldehyde  (cytosol)

28. Glycerol-3-phosphate dehydrogenase (NADP) (G3PD2), EC 1.1.1.94
   Glycerol 3-phosphate + NADP+ ⇌ Dihydroxyacetone phosphate + H+ + NADPH  (cytosol)
   Genes: WP_057819461.1

29. Lactaldehyde dehydrogenase (LCADi), EC 1.2.1.22
   H2O + L-Lactaldehyde + NAD+ → 2 H+ + L-Lactate + NADH  (cytosol)

30. Phosphopentomutase 2 (deoxyribose) (PPM2), EC 5.4.2.7
   2-Deoxy-D-ribose 1-phosphate ⇌ 2-Deoxy-D-ribose 5-phosphate  (cytosol)
   Genes: WP_057820376.1

31. L-fucose isomerase (FCI), EC 5.3.1.3
   L-Fucose ⇌ L-fuculose  (cytosol)
   Genes: WP_057817410.1

32. L-fuculokinase (FCLK), EC 2.7.1.51
   ATP + L-fuculose → ADP + L-Fuculose 1-phosphate + H+  (cytosol)

33. Beta-fructofuranosidase (FFSD), EC 3.2.1.26
   H2O + Sucrose 6-phosphate → D-Fructose + D-Glucose 6-phosphate  (cytosol)
   Genes: WP_057817400.1

34. Fructose-1-phosphate kinase (FRUK), EC 2.7.1.56
   ATP + D-Fructose 1-phosphate → ADP + D-Fructose 1,6-bisphosphate + H+  (cytosol)
   Genes: WP_057822167.1

35. A-galactosidase (melibiose) (GALS3), EC 3.2.1.22
   H2O + Melibiose → D-Galactose + D-Glucose  (cytosol)
   Genes: WP_057817492.1 or WP_057818560.1 or WP_083487559.1 or WP_083487938.1

36. Galactokinase (GALKr), EC 2.7.1.6
   ATP + D-Galactose ⇌ ADP + Alpha-D-Galactose 1-phosphate + H+  (cytosol)
   Genes: WP_057819960.1

37. UDPglucose--hexose-1-phosphate uridylyltransferase (UGLT), EC 2.7.7.12
   Alpha-D-Galactose 1-phosphate + UDPglucose ⇌ D-Glucose 1-phosphate + UDPgalactose  (cytosol)

38. UDPglucose 4-epimerase (UDPG4E), EC 5.1.3.2
   UDPglucose ⇌ UDPgalactose  (cytosol)
   Genes: WP_057819958.1

39. Glucuronate isomerase (D-glucuronate) (GUI1), EC 5.3.1.12
   D-Glucuronate ⇌ D-Fructuronate  (cytosol)
   Genes: WP_057818630.1

40. Mannonate oxidoreductase (MANAO), EC 1.1.1.57
   D-Mannonate + NAD+ ⇌ D-Fructuronate + H+ + NADH  (cytosol)
   Genes: WP_057818625.1

41. Glucuronate isomerase (D-galacturonate) (GUI2), EC 5.3.1.12
   D-Galacturonate ⇌ D-Tagaturonate  (cytosol)
   Genes: WP_057818630.1

42. 3-hydroxyadipyl-CoA dehydrogenase (NAD+) (HADPCOADH3), EC 1.1.1.35
   (3S)-3-Hydroxyadipyl-CoA + NAD+ ⇌ H+ + NADH + 3-Oxoadipyl-CoA  (cytosol)

43. Hydroxypyruvate reductase (NADH) (HPYRRx), EC 1.1.1.81
   H+ + Hydroxypyruvate + NADH → (R)-Glycerate + NAD+  (cytosol)
   Genes: WP_057818402.1 or WP_057821883.1 or WP_057822390.1

44. Tartronate semialdehyde reductase (TRSARr), EC 1.1.1.60
   2-Hydroxy-3-oxopropanoate + H+ + NADH ⇌ (R)-Glycerate + NAD+  (cytosol)
   Genes: WP_057822224.1

45. Ketoinositol reductase (INOSR)
   Myo-Inositol + NADP+ ⇌ H+ + NADPH + 2-Inosose  (cytosol)
   Genes: WP_057821002.1

46. B-galactosidase (LACZ), EC 3.2.1.23
   H2O + Lactose → D-Galactose + D-Glucose  (cytosol)
   Genes: WP_057817162.1 or WP_057817494.1 or WP_083488009.1

47. B-galactosidase (LACZpp), EC 3.2.1.23
   H2O + Lactose → D-Galactose + D-Glucose  (periplasm)
   Genes: WP_057817162.1

48. Maltodextrin glucosidase (maltoheptaose) (MLTG5), EC 3.2.1.20
   H2O + Maltoheptaose → D-Glucose + Maltohexaose  (cytosol)
   Genes: WP_057817778.1 or WP_057821068.1 or WP_083487559.1 or WP_083487938.1

49. Maltodextrin glucosidase (maltohexaose) (MLTG4), EC 3.2.1.20
   H2O + Maltohexaose → D-Glucose + Maltopentaose  (cytosol)
   Genes: WP_057817778.1 or WP_057821068.1 or WP_083487559.1 or WP_083487938.1

50. Maltodextrin glucosidase (maltopentaose) (MLTG3), EC 3.2.1.74
   H2O + Maltopentaose → D-Glucose + Maltotetraose  (cytosol)
   Genes: WP_057817778.1 or WP_057821068.1 or WP_083487559.1 or WP_083487938.1

51. Maltodextrin glucosidase (maltotetraose) (MLTG2)
   H2O + Maltotetraose → D-Glucose + Maltotriose  (cytosol)
   Genes: WP_057817778.1 or WP_057821068.1 or WP_083487559.1 or WP_083487938.1

52. Maltodextrin glucosidase (maltotriose) (MLTG1), EC 3.2.1.20
   H2O + Maltotriose → D-Glucose + Maltose  (cytosol)
   Genes: WP_057817778.1 or WP_057821068.1 or WP_083487559.1 or WP_083487938.1

53. D-mannonate hydrolyase (MNNH), EC 4.2.1.8
   D-Mannonate → 2-Dehydro-3-deoxy-D-gluconate + H2O  (cytosol)
   Genes: WP_057818628.1

54. 2-dehydro-3-deoxygluconokinase (DDGLK), EC 2.7.1.45
   2-Dehydro-3-deoxy-D-gluconate + ATP → 2-Dehydro-3-deoxy-D-gluconate 6-phosphate + ADP + H+  (cytosol)
   Genes: WP_057818648.1 or WP_057822065.1

55. 2-Oxobutanoate formate lyase (OBTFL), EC 2.3.1.54
   2-Oxobutanoate + CoA → Formate + Propanoyl-CoA  (cytosol)
   Genes: WP_057818007.1 and WP_057818009.1

56. Pyruvate synthase (POR3b)
   2-Oxobutanoate + CoA + Ferredoxin (oxidized form 4:2) ⇌ CO2 + H+ + Propanoyl-CoA + Ferredoxin (reduced form 4:2)  (cytosol)

57. Phosphate acetyltransferase (PTA2), EC 2.3.1.8
   Phosphate + Propanoyl-CoA → CoA + Propanoyl phosphate  (cytosol)
   Genes: WP_057819516.1

58. Propionate kinase (PPAKr), EC 2.7.2.15
   ADP + Propanoyl phosphate ⇌ ATP + Propionate (n-C3:0)  (cytosol)
   Genes: WP_083487786.1

59. Acetate-CoA ligase (ADP-forming) (ACCOAL), EC 6.2.1.13
   ATP + CoA + Propionate (n-C3:0) → ADP + Phosphate + Propanoyl-CoA  (cytosol)

60. Phosphofructokinase (PFK_2), EC 2.7.1.56
   ATP + D-Tagatose 6-phosphate → ADP + H+ + D-Tagatose 1,6-biphosphate  (cytosol)
   Genes: WP_057818091.1 or WP_057818601.1

61. Phosphoglycolate phosphatase (PGLYCP), EC 3.1.3.18
   2-Phosphoglycolate + H2O → Glycolate + Phosphate  (cytosol)
   Genes: WP_057817254.1 or WP_057817331.1 or WP_057820106.1 or WP_057822048.1 or WP_057822097.1 or WP_083487480.1

62. Phosphomannomutase (PMANM), EC 5.4.2.8
   D-Mannose 1-phosphate ⇌ D-Mannose 6-phosphate  (cytosol)
   Genes: WP_057819466.1

63. Mannose 6-phosphate phosphatase (MN6PP)
   H2O + D-Mannose 6-phosphate → D-Mannose + Phosphate  (cytosol)
   Genes: WP_057817973.1 or WP_057822160.1

64. Hexokinase (D-mannose:ATP) (HEX4), EC 2.7.1.7
   ATP + D-Mannose → ADP + H+ + D-Mannose 6-phosphate  (cytosol)

65. Sucrose hydrolyzing enzyme (SUCR), EC 3.2.1.48
   H2O + Sucrose → D-Fructose + D-Glucose  (cytosol)
   Genes: WP_057817400.1 or WP_057817778.1

66. Trehalose-6-phosphate hydrolase (TRE6PH), EC 3.2.1.93
   H2O + Alpha,alpha'-Trehalose 6-phosphate → D-Glucose 6-phosphate + D-Glucose  (cytosol)
   Genes: WP_057817146.1 or WP_057817212.1 or WP_057820389.1 or WP_057821066.1

67. Uridine hydrolase (URIH), EC 3.2.2.3
   H2O + Uridine → D-Ribose + Uracil  (cytosol)
   Genes: WP_057817644.1

68. L-xylulokinase (XYLK2), EC 2.7.1.53
   ATP + L-Xylulose → ADP + H+ + L-Xylulose 5-phosphate  (cytosol)

69. L-xylulose 5-phosphate 3-epimerase (X5PL3E), EC 5.1.3.22
   L-Xylulose 5-phosphate → L-Ribulose 5-phosphate  (cytosol)
   Genes: WP_057817426.1

70. Glycerol-3-phosphatase (G3PT), EC 3.1.3.21
   Glycerol 3-phosphate + H2O → Glycerol + Phosphate  (cytosol)
   Genes: WP_057817973.1 or WP_057822160.1

71. Glycerol kinase (GLYK), EC 2.7.1.30
   ATP + Glycerol → ADP + Glycerol 3-phosphate + H+  (cytosol)
   Genes: WP_057817452.1